FAD biosynthesis in Gordonia humi

Class: Cofactor biosynthesis. Proteins placed by automatic annotation (unreviewed entries).

Sub-pathway: FAD from FMN
Step 1 of 1: FAD synthase (EC 2.7.7.2); riboflavin kinase (EC 2.7.1.26). Genes: BKA16_002667 (A0A840ET87)
  FMN + ATP + H(+) = FAD + diphosphate [RHEA:17237]
  riboflavin + ATP = FMN + ADP + H(+) [RHEA:14357]
